Organism: Xenopus laevis. Proteins placed by automatic annotation (unreviewed entries).

Member: hyaluronan synthase (EC 2.4.1.212). Genes: has2.S (V9TH72)
  N-acetyl-beta-D-glucosaminyl-(1->4)-[hyaluronan](n) + UDP-alpha-D-glucuronate = [hyaluronan](n+1) + UDP + H(+) [RHEA:12528]
  [hyaluronan](n) + UDP-N-acetyl-alpha-D-glucosamine = N-acetyl-beta-D-glucosaminyl-(1->4)-[hyaluronan](n) + UDP + H(+) [RHEA:20465]
Member: hyaluronan synthase (EC 2.4.1.212). Genes: has2.L (A0A1L8FZX0)
  [hyaluronan](n) + UDP-N-acetyl-alpha-D-glucosamine = N-acetyl-beta-D-glucosaminyl-(1->4)-[hyaluronan](n) + UDP + H(+) [RHEA:20465]
  N-acetyl-beta-D-glucosaminyl-(1->4)-[hyaluronan](n) + UDP-alpha-D-glucuronate = [hyaluronan](n+1) + UDP + H(+) [RHEA:12528]

Pathway: hyaluronan biosynthesis (glycan biosynthesis) in Xenopus laevis.
